A KEGG organism pathway
Organism: Rhizobium rosettiformans (Prokaryotes > Bacteria > Alphaproteobacteria > Rhizobium)
Projected from a reference pathway through KEGG orthologs, so not all of it need apply to this organism.

[Reaction sequence 1 (genes listed for only part of it)]
Step 1: L-Glutamate => 4-Aminobutanoate. Reaction R00261. No gene is listed for this step.
Step 2: 4-Aminobutanoate <=> Succinate semialdehyde. 4-Aminobutanoate + 2-Oxoglutarate <=> Succinate semialdehyde + L-Glutamate (R01648, EC 2.6.1.19). Catalysed by 4-aminobutyrate aminotransferase: D4A92_03390.
Step 3: Succinate semialdehyde => Succinate. Succinate semialdehyde + NAD+ + H2O <=> Succinate + NADH + H+ (R00713, EC 1.2.1.16). Catalysed by succinate-semialdehyde dehydrogenase / glutarate-semialdehyde dehydrogenase: D4A92_03395. Alternatively: Succinate semialdehyde + NADP+ + H2O <=> Succinate + NADPH + H+ (R00714, EC 1.2.1.16, 1.2.1.79). Catalysed by succinate-semialdehyde dehydrogenase / glutarate-semialdehyde dehydrogenase: D4A92_03395.

[Further reactions]
* L-Glutamate <=> Ammonia + 2-Oxoglutarate. L-Glutamate + NAD+ + H2O <=> 2-Oxoglutarate + Ammonia + NADH + H+ (R00243, EC 1.4.1.2). Catalysed by glutamate dehydrogenase: D4A92_05880.
* L-Glutamate <=> Ammonia + 2-Oxoglutarate. L-Glutamate + NADP+ + H2O <=> 2-Oxoglutarate + Ammonia + NADPH + H+ (R00248, EC 1.4.1.13). Catalysed by glutamate synthase (NADPH) large chain: D4A92_01060; glutamate synthase (NADPH) small chain: D4A92_01045.
* L-Glutamine + 2-Oxoglutarate => L-Glutamate. 2 L-Glutamate + NADP+ <=> L-Glutamine + 2-Oxoglutarate + NADPH + H+ (R00114, EC 1.4.1.13). Catalysed by glutamate synthase (NADPH) large chain: D4A92_01060; glutamate synthase (NADPH) small chain: D4A92_01045.
* L-Glutamate => L-Glutamine. ATP + L-Glutamate + Ammonia <=> ADP + Orthophosphate + L-Glutamine (R00253, EC 6.3.1.2). Catalysed by glutamine synthetase: D4A92_10465, D4A92_10650, D4A92_13945, glnA (D4A92_17460), D4A92_19480, D4A92_21090.
* L-Glutamine => Ammonia + L-Glutamate. L-Glutamine + H2O <=> L-Glutamate + Ammonia (R00256, EC 3.5.1.2, 6.3.5.5). Catalysed by glutaminase: D4A92_18330; carbamoyl-phosphate synthase large subunit: D4A92_20065; carbamoyl-phosphate synthase small subunit: D4A92_20020; phosphoribosylformylglycinamidine synthase subunit PurQ / glutaminase: purQ (D4A92_18255).
* L-Glutamine => Carbamoyl phosphate. 2 ATP + L-Glutamine + HCO3- + H2O <=> 2 ADP + Orthophosphate + L-Glutamate + Carbamoyl phosphate (R00575, EC 6.3.5.5). Catalysed by carbamoyl-phosphate synthase large subunit: D4A92_20065; carbamoyl-phosphate synthase small subunit: D4A92_20020.
* L-Glutamine => D-Glucosamine 6-phosphate. L-Glutamine + D-Fructose 6-phosphate <=> L-Glutamate + D-Glucosamine 6-phosphate (R00768, EC 2.6.1.16). Catalysed by glutamine---fructose-6-phosphate transaminase (isomerizing): D4A92_02395, glmS (D4A92_17515), glmS (D4A92_23305).
* L-Glutamine => 5-Phosphoribosylamine. 5-Phosphoribosylamine + Diphosphate + L-Glutamate <=> L-Glutamine + 5-Phospho-alpha-D-ribose 1-diphosphate + H2O (R01072, EC 2.4.2.14). Catalysed by amidophosphoribosyltransferase: D4A92_14350.
* (S)-1-Pyrroline-5-carboxylate <=> L-Glutamate. (S)-1-Pyrroline-5-carboxylate + NAD+ + 2 H2O <=> L-Glutamate + NADH + H+ (R00707, EC 1.2.1.88). Catalysed by RHH-type transcriptional regulator, proline utilization regulon repressor / proline dehydrogenase / delta 1-pyrroline-5-carboxylate dehydrogenase: putA (D4A92_20780).
* (S)-1-Pyrroline-5-carboxylate <=> L-Glutamate. (S)-1-Pyrroline-5-carboxylate + NADP+ + 2 H2O <=> L-Glutamate + NADPH + H+ (R00708, EC 1.2.1.88). Catalysed by RHH-type transcriptional regulator, proline utilization regulon repressor / proline dehydrogenase / delta 1-pyrroline-5-carboxylate dehydrogenase: putA.
* Pyruvate => L-Alanine. L-Alanine + NAD+ + H2O <=> Pyruvate + Ammonia + NADH + H+ (R00396, EC 1.4.1.1). Catalysed by alanine dehydrogenase: ald (D4A92_16100).
* L-Aspartate <=> Oxaloacetate. L-Aspartate + 2-Oxoglutarate <=> Oxaloacetate + L-Glutamate (R00355, EC 2.6.1.1). Catalysed by aspartate aminotransferase: D4A92_20180.
* L-Aspartate => Oxaloacetate. L-Aspartate + H2O + Oxygen <=> Oxaloacetate + Ammonia + Hydrogen peroxide (R00357, EC 1.4.3.16). Catalysed by L-aspartate oxidase: D4A92_14200.
* L-Asparagine => L-Aspartate. L-Asparagine + H2O <=> L-Aspartate + Ammonia (R00485, EC 3.5.1.1). Catalysed by L-asparaginase: D4A92_04610.
* L-Aspartate <=> D-Aspartate (R00491, EC 5.1.1.13). Catalysed by aspartate racemase: D4A92_18910.
* L-Aspartate <=> L-Asparagine. ATP + L-Aspartate + L-Glutamine + H2O <=> AMP + Diphosphate + L-Asparagine + L-Glutamate (R00578, EC 6.3.5.4). Catalysed by asparagine synthase (glutamine-hydrolysing): D4A92_07805.
* L-Aspartate => N6-(1,2-Dicarboxyethyl)-AMP. GTP + IMP + L-Aspartate <=> GDP + Orthophosphate + N6-(1,2-Dicarboxyethyl)-AMP (R01135, EC 6.3.4.4). Catalysed by adenylosuccinate synthase: D4A92_00135.
* N6-(1,2-Dicarboxyethyl)-AMP => Fumarate. N6-(1,2-Dicarboxyethyl)-AMP <=> Fumarate + AMP (R01083, EC 4.3.2.2). Catalysed by adenylosuccinate lyase: D4A92_18205.
* L-Aspartate => N-Carbamoyl-L-aspartate. Carbamoyl phosphate + L-Aspartate <=> Orthophosphate + N-Carbamoyl-L-aspartate (R01397, EC 2.1.3.2). Catalysed by aspartate carbamoyltransferase catalytic subunit: D4A92_15320.
* L-Aspartate => N-(L-Arginino)succinate. ATP + L-Citrulline + L-Aspartate <=> AMP + Diphosphate + N-(L-Arginino)succinate (R01954, EC 6.3.4.5). Catalysed by argininosuccinate synthase: D4A92_04915.
* N-(L-Arginino)succinate => Fumarate. N-(L-Arginino)succinate <=> Fumarate + L-Arginine (R01086, EC 4.3.2.1). Catalysed by argininosuccinate lyase: argH (D4A92_04300), argH (D4A92_23850).

[Compounds on the reference map, across all species]
Ammonia; Pyruvate; L-Glutamate; 2-Oxoglutarate; Oxaloacetate; L-Alanine; Succinate; L-Aspartate; L-Glutamine; Fumarate; L-Asparagine; Citrate; Carbamoyl phosphate; Succinate semialdehyde; 4-Aminobutanoate; D-Glucosamine 6-phosphate; D-Aspartate; N-Carbamoyl-L-aspartate; 2-Oxoglutaramate; N-Acetyl-L-aspartate; 2-Oxosuccinamate; 5-Phosphoribosylamine; N-(L-Arginino)succinate; N6-(1,2-Dicarboxyethyl)-AMP; (S)-1-Pyrroline-5-carboxylate; N-Acetylaspartylglutamate; beta-Citryl-L-glutamate; N-Acetylaspartylglutamylglutamate

This pathway is Alanine, aspartate and glutamate metabolism - Rhizobium rosettiformans.
KEGG pathway rros00250
Class: Metabolism > Amino acid metabolism

[Related pathways]
* Glycolysis / Gluconeogenesis; Citrate cycle (TCA cycle); Arginine biosynthesis; Purine metabolism; Pyrimidine metabolism; Glycine, serine and threonine metabolism; Monobactam biosynthesis; Lysine biosynthesis; Arginine and proline metabolism; Histidine metabolism; beta-Alanine metabolism; Cyanoamino acid metabolism; D-Amino acid metabolism; Glutathione metabolism; Amino sugar and nucleotide sugar metabolism; Pyruvate metabolism; Glyoxylate and dicarboxylate metabolism; Butanoate metabolism; C5-Branched dibasic acid metabolism; Nicotinate and nicotinamide metabolism; Pantothenate and CoA biosynthesis; Porphyrin metabolism; Nitrogen metabolism
